Organism: Blautia argi. Proteins placed by automatic annotation (unreviewed entries).

Sub-pathway: 7,8-dihydroneopterin triphosphate from GTP
Step 1 of 1: GTP cyclohydrolase I (EC 3.5.4.16). Genes: folE (DQQ01_06695, A0A2Z4UA06)
  GTP + H2O = 7,8-dihydroneopterin 3'-triphosphate + formate + H(+) [RHEA:17473]

Pathway: 7,8-dihydroneopterin triphosphate biosynthesis (cofactor biosynthesis) in Blautia argi.
